Chromatin organisation > DNA methylation > ROS1-mediated DNA demethylation > ROS1-recruitment complex
Actinidia chinensis, MapMan bin assignment (PLAZA 5.0)

Identifier: 12.5.3.2
Parent bin: Chromatin organisation > DNA methylation > ROS1-mediated DNA demethylation
Child terms with annotated genes: Chromatin organisation > DNA methylation > ROS1-mediated DNA demethylation > ROS1-recruitment complex > methylation reader component MBD7 (2); Chromatin organisation > DNA methylation > ROS1-mediated DNA demethylation > ROS1-recruitment complex > component IDM1 (3); Chromatin organisation > DNA methylation > ROS1-mediated DNA demethylation > ROS1-recruitment complex > component IDM2/IDM3 (2); Chromatin organisation > DNA methylation > ROS1-mediated DNA demethylation > ROS1-recruitment complex > transposon-derived factor HDP2 (2)

Chromatin organisation > DNA methylation > ROS1-mediated DNA demethylation > ROS1-recruitment complex > methylation reader component MBD7 (2):
Actinidia37238, Actinidia07064

Chromatin organisation > DNA methylation > ROS1-mediated DNA demethylation > ROS1-recruitment complex > component IDM1 (3):
Actinidia35218, Actinidia31603, Actinidia12564

Chromatin organisation > DNA methylation > ROS1-mediated DNA demethylation > ROS1-recruitment complex > component IDM2/IDM3 (2):
Actinidia19803 Actinidia24972

Chromatin organisation > DNA methylation > ROS1-mediated DNA demethylation > ROS1-recruitment complex > transposon-derived factor HDP2 (2):
Actinidia03335, Actinidia25739
